Organism: Gracilibacillus orientalis. Proteins placed by automatic annotation (unreviewed entries).

Sub-pathway: acetyl-CoA from acetate
Step 1 of 2: acetate kinase (EC 2.7.2.1). Genes: ackA (SAMN04487943_107206, A0A1I4MYS8)
  acetate + ATP = acetyl phosphate + ADP [RHEA:11352]

Pathway: acetyl-CoA biosynthesis (metabolic intermediate biosynthesis) in Gracilibacillus orientalis.
